Nucleotide metabolism > purines > ribonucleotide (RN) anabolism > bifunctional aminoimidazole-carboximide RN transformylase and IMP cyclohydrolase (PUR9/10)
Glycine max, MapMan bin assignment (MapMan store resource 533)

Identifier: 6.1.1.9
Parent bin: Nucleotide metabolism > purines > ribonucleotide (RN) anabolism

Genes assigned to this bin (2):
- LOC100780790 (bifunctional purine biosynthesis protein PurH)
- LOC100780260 (bifunctional purine biosynthesis protein PurH)
